Organism: Panicum hallii
Source: MapMan bin assignment (PLAZA 5.0)

Genes assigned to this bin (2):
- Pahal.6G308100
- Pahal.7G020400

MapMan bin: RNA biosynthesis > RNA polymerase II-dependent transcription > transcription co-activation > MEDIATOR complex > tail module > component MED15
Identifier: 15.3.4.4.3.5
Parent bin: RNA biosynthesis > RNA polymerase II-dependent transcription > transcription co-activation > MEDIATOR complex > tail module
